Cysteine Metabolism in Bradyrhizobium oligotrophicum S58
Subsystem of EMBL GEMs Bradyrhizobium oligotrophicum S58, a genome-scale metabolic model of Bradyrhizobium oligotrophicum S58. It holds 11 reactions and 22 genes.
The model file names no subsystems; reactions are grouped by the subsystem or pathway that their identifiers have in BiGG, VMH, KEGG or MetaCyc, so a group may be only a fragment of its pathway.

- Cys-Gly + H2O => L-Cysteine + Glycine in the cytosol. Alanyl aminopeptidase (cys-gly) (EC 3.4.13.18), encoded by S58_RS20365 or S58_RS32395.
- O-Acetyl-L-serine + Reduced thioredoxin + Thiosulfate <=> Acetate + L-Cysteine + H+ + Sulfite + Oxidized thioredoxin in the cytosol. Cysteine synthase  Thiosulfate (EC 2.5.1.47, 2.5.1.49, 4.2.99.8), no gene assigned.
- L-Cysteine + H2O => Hydrogen sulfide + Ammonium + Pyruvate in the cytosol. Cysteine Desulfhydrase (EC 4.4.1.8), encoded by S58_RS18830 or metC or S58_RS30915.
- O-Acetyl-L-serine + Hydrogen sulfide => Acetate + L-Cysteine + H+ in the cytosol. Cysteine synthase (EC 2.5.1.65), encoded by S58_RS16500 or S58_RS19320 or cysK.
- ATP + GTP + H2O + Sulfate => Adenosine 5'-phosphosulfate + GDP + Phosphate + Diphosphate in the cytosol. Sulfate adenyltransferase (EC 2.7.7.4), encoded by tuf or (cysD and S58_RS20675) or (cysD and lepA).
- Adenosine 5'-phosphosulfate + ATP => ADP + H+ + 3'-Phosphoadenylyl sulfate in the cytosol. Adenylyl-sulfate kinase (EC 2.7.1.25), no gene assigned.
- 3'-Phosphoadenylyl sulfate + Reduced thioredoxin => 2 H+ + Adenosine 3',5'-bisphosphate + Sulfite + Oxidized thioredoxin in the cytosol. Phosphoadenylyl-sulfate reductase (thioredoxin) (EC 1.8.4.8), encoded by trxA or S58_RS05805 or trxC.
- H2O + Adenosine 3',5'-bisphosphate => AMP + Phosphate in the cytosol. 3',5'-bisphosphate nucleotidase (EC 3.1.3.7), encoded by cysQ or surE or S58_RS30785.
- Glutaredoxin (reduced) + 3'-Phosphoadenylyl sulfate => Glutaredoxin (oxidized) + 2 H+ + Adenosine 3',5'-bisphosphate + Sulfite in the cytosol. Phosphoadenylyl-sulfate reductase (glutaredoxin) (EC 1.8.4.8), encoded by grxD or grxC.
- Acetyl-CoA + L-Serine <=> O-Acetyl-L-serine + CoA in the cytosol. Serine O-acetyltransferase (EC 2.3.1.30), encoded by cysE or cysE.
- O-Acetyl-L-serine + Thiosulfate => Acetate + S-Sulfo-L-cysteine in the cytosol. O-acetyl-L-serine sulfhydrylase (EC 2.5.1.47), encoded by fliI.